A KEGG organism pathway
Organism: Escherichia coli BL21(DE3) (Prokaryotes > Bacteria > Enterobacteria > Escherichia)
Projected from a reference pathway through KEGG orthologs, so not all of it need apply to this organism.

[Reactions]
- Geraniol => Geranial. Geraniol + NADP+ <=> Geranial + NADPH + H+ (R03581, EC 1.1.1.183). Catalysed by alcohol/geraniol dehydrogenase (NADP+): yjgB (B21_04099).
- 7-Methyl-3-oxo-6-octenoyl-CoA => 5-Methylhex-4-enoyl-CoA. 7-Methyl-3-oxo-6-octenoyl-CoA + CoA <=> 5-Methylhex-4-enoyl-CoA + Acetyl-CoA (R08091, EC 2.3.1.16). Catalysed by acetyl-CoA acyltransferase: fadI (B21_02227), fadA (B21_03685).
- (2E)-5-Methylhexa-2,4-dienoyl-CoA => 3-Hydroxy-5-methylhex-4-enoyl-CoA. (2E)-5-Methylhexa-2,4-dienoyl-CoA + H2O <=> 3-Hydroxy-5-methylhex-4-enoyl-CoA (R08093, EC 4.2.1.17). Catalysed by 3-hydroxyacyl-CoA dehydrogenase / enoyl-CoA hydratase / 3-hydroxybutyryl-CoA epimerase: fadJ (B21_02226); 3-hydroxyacyl-CoA dehydrogenase / enoyl-CoA hydratase / 3-hydroxybutyryl-CoA epimerase / enoyl-CoA isomerase: fadB (B21_03686).
- 3-Hydroxy-5-methylhex-4-enoyl-CoA => 5-Methyl-3-oxo-4-hexenoyl-CoA. 3-Hydroxy-5-methylhex-4-enoyl-CoA + NAD+ <=> 5-Methyl-3-oxo-4-hexenoyl-CoA + NADH + H+ (R08094, EC 1.1.1.35). Catalysed by 3-hydroxyacyl-CoA dehydrogenase / enoyl-CoA hydratase / 3-hydroxybutyryl-CoA epimerase: fadJ; 3-hydroxyacyl-CoA dehydrogenase / enoyl-CoA hydratase / 3-hydroxybutyryl-CoA epimerase / enoyl-CoA isomerase: fadB.
- 5-Methyl-3-oxo-4-hexenoyl-CoA => 3-Methylcrotonyl-CoA. 5-Methyl-3-oxo-4-hexenoyl-CoA + CoA <=> 3-Methylcrotonyl-CoA + Acetyl-CoA (R08095, EC 2.3.1.16). Catalysed by acetyl-CoA acyltransferase: fadI, fadA.
- cis-2-Methyl-5-isopropylhexa-2,5-dienoyl-CoA => 3-Hydroxy-2,6-dimethyl-5-methylene-heptanoyl-CoA. cis-2-Methyl-5-isopropylhexa-2,5-dienoyl-CoA + H2O <=> 3-Hydroxy-2,6-dimethyl-5-methylene-heptanoyl-CoA (R06411, EC 4.2.1.17). Catalysed by 3-hydroxyacyl-CoA dehydrogenase / enoyl-CoA hydratase / 3-hydroxybutyryl-CoA epimerase: fadJ; 3-hydroxyacyl-CoA dehydrogenase / enoyl-CoA hydratase / 3-hydroxybutyryl-CoA epimerase / enoyl-CoA isomerase: fadB.
- trans-2-Methyl-5-isopropylhexa-2,5-dienoyl-CoA => 3-Hydroxy-2,6-dimethyl-5-methylene-heptanoyl-CoA. trans-2-Methyl-5-isopropylhexa-2,5-dienoyl-CoA + H2O <=> 3-Hydroxy-2,6-dimethyl-5-methylene-heptanoyl-CoA (R06412, EC 4.2.1.17). Catalysed by 3-hydroxyacyl-CoA dehydrogenase / enoyl-CoA hydratase / 3-hydroxybutyryl-CoA epimerase: fadJ; 3-hydroxyacyl-CoA dehydrogenase / enoyl-CoA hydratase / 3-hydroxybutyryl-CoA epimerase / enoyl-CoA isomerase: fadB.
- Nerol => cis-Citral. Nerol + NADP+ <=> cis-Citral + NADPH + H+ (R08083, EC 1.1.1.183). Catalysed by alcohol/geraniol dehydrogenase (NADP+): yjgB.

[Compounds on the reference map, across all species]
Acetyl-CoA; 2-Methylpropanoyl-CoA; (+)-Camphor; (-)-Camphor; 3-(4-Methylpent-3-en-1-yl)pent-2-enedioyl-CoA; Geranial; Geraniol; Geranoyl-CoA; alpha-Pinene-oxide; 5-Oxo-1,2-campholide; (+)-Bornane-2,5-dione; 3-Methylcrotonyl-CoA; (+)-exo-5-Hydroxycamphor; (Z)-2-Methyl-5-isopropylhexa-2,5-dienal; 3-Hydroxy-3-(4-methylpent-3-en-1-yl)glutaryl-CoA; [(1R)-2,2,3-Trimethyl-5-oxocyclopent-3-enyl]acetyl-CoA; cis-Citral; (R)-(+)-Citronellal; beta-Citronellol; Nerol; alpha-Pinene; Pinocarvone; (S)-(-)-Citronellal; (-)-Citronellol; Myrtenol; Myrtenal; Myrtenic acid; Pinocarveol; trans-2-Methyl-5-isopropylhexa-2,5-dienal; trans-2-Methyl-5-isopropylhexa-2,5-dienoic acid; cis-2-Methyl-5-isopropylhexa-2,5-dienoic acid; trans-2-Methyl-5-isopropylhexa-2,5-dienoyl-CoA; cis-2-Methyl-5-isopropylhexa-2,5-dienoyl-CoA; 3-Hydroxy-2,6-dimethyl-5-methylene-heptanoyl-CoA; 2,6-Dimethyl-5-methylene-3-oxo-heptanoyl-CoA; 3-Isopropylbut-3-enoyl-CoA; 3-Isopropyl-3-butenoic acid; Geranic acid; Citronellate; Citronellyl-CoA; trans-Geranyl-CoA; 7-Methyl-3-oxo-6-octenoyl-CoA; (2E)-5-Methylhexa-2,4-dienoyl-CoA; 3-Hydroxy-5-methylhex-4-enoyl-CoA; 5-Methylhex-4-enoyl-CoA; 5-Methyl-3-oxo-4-hexenoyl-CoA; [(1R)-2,2,3-Trimethyl-5-oxocyclopent-3-enyl]acetate; Bornane-2,6-dione; [(2R)-3,3,4-Trimethyl-6-oxo-3,6-dihydro-1H-pyran-2-yl]acetyl-CoA; (+)-6-exo-Hydroxycamphor; (+)-6-endo-Hydroxycamphor; [(1S)-4-Hydroxy-2,2,3-trimethylcyclopent-3-enyl]acetate; (-)-Bornane-2,5-dione; (-)-5-Oxo-1,2-campholide; (-)-3-exo-Hydroxycamphor

Name of this pathway: Pinene, camphor and geraniol degradation - Escherichia coli BL21(DE3)
KEGG pathway ebe00907
Class: Metabolism > Metabolism of terpenoids and polyketides

[Related pathways]
- Valine, leucine and isoleucine degradation
